Ergosterol biosynthesis in Ephemerocybe angulata

Class: Steroid metabolism. Proteins placed by automatic annotation (unreviewed entries).

Other members. Genes: D9611_012641 (A0A8H5AV75), D9611_007533 (A0A8H5FCG5), D9611_015042 (A0A8H5FIA2), DFP72DRAFT_1017285 (A0A8H6HHK2), DFP72DRAFT_1171787 (A0A8H6HUZ8), DFP72DRAFT_987020 (A0A8H6ICA7)
